# Cell cycle organisation > mitosis and meiosis > meiotic recombination > meiotic double strand break initiation

Organism: Oryza sativa ssp. japonica
Source: MapMan bin assignment (PLAZA 5.0)

Cell cycle organisation > mitosis and meiosis > meiotic recombination > meiotic double strand break initiation > meiotic topoisomerase-VI complex (6):
- LOC4328289 (DNA-binding protein BIN4)
- LOC4328294 (DNA-binding protein BIN4)
- LOC4342516 (DNA-binding protein RHL1)
- LOC9272197 (uncharacterized LOC9272197)
- OsSPO11B (meiotic recombination protein SPO11-2-like)
- SPO11-1 (meiotic recombination protein SPO11-1)

Cell cycle organisation > mitosis and meiosis > meiotic recombination > meiotic double strand break initiation > accessory protein (PRD1/MEI1) (1):
- LOC4335538 (protein PUTATIVE RECOMBINATION INITIATION DEFECT 1)

Cell cycle organisation > mitosis and meiosis > meiotic recombination > meiotic double strand break initiation > accessory protein (PRD2/MEI4) (1):
Os08g0555800

Cell cycle organisation > mitosis and meiosis > meiotic recombination > meiotic double strand break initiation > accessory protein (PRD3/PAIR1) (1):
LOC4331321

Cell cycle organisation > mitosis and meiosis > meiotic recombination > meiotic double strand break initiation > accessory protein (DFO) (2):
- LOC4349559 (protein DOUBLE-STRAND BREAK FORMATION)
- Os12g0106100

Identifier: 13.3.5.2
Parent bin: Cell cycle organisation > mitosis and meiosis > meiotic recombination
Child terms with annotated genes: Cell cycle organisation > mitosis and meiosis > meiotic recombination > meiotic double strand break initiation > meiotic topoisomerase-VI complex (6); Cell cycle organisation > mitosis and meiosis > meiotic recombination > meiotic double strand break initiation > accessory protein (PRD1/MEI1) (1); Cell cycle organisation > mitosis and meiosis > meiotic recombination > meiotic double strand break initiation > accessory protein (PRD2/MEI4) (1); Cell cycle organisation > mitosis and meiosis > meiotic recombination > meiotic double strand break initiation > accessory protein (PRD3/PAIR1) (1); Cell cycle organisation > mitosis and meiosis > meiotic recombination > meiotic double strand break initiation > accessory protein (DFO) (2)
